16bestgem Saccharina japonica: glyoxylate cycle
Organism: Saccharina japonica
4 reactions and 14 genes.

1. isocitrate lyase
   D-threo-isocitrate <-> glyoxylate + succinate  (cytosol)
   Genes: (SJ03620) or (SJ10623) or (SJ14150) or (SJ05932) or (SJ05283) or (SJ02830)

2. L-Malate glyoxylate-lyase (CoA-acetylating)
   acetyl-CoA + H2O + glyoxylate -> H+ + (S)-malate + CoA  (cytosol)
   Genes: SJ14150

3. (S)-malate:NAD+ oxidoreductase
   (S)-malate + NAD+ <-> oxaloacetate + NADH + H+  (cytosol)
   Genes: (SJ05075) or (SJ06713) or (SJ15746 and SJ15523) or (SJ15887) or (SJ02640) or (SJ15523) or (SJ15746)

4. Citrate oxaloacetate-lyase ((pro-3S)-CH2COO- -> acetyl-CoA)
   acetyl-CoA + H2O + oxaloacetate -> citrate + CoA + H+  (cytosol)
   Genes: (SJ00613) or (SJ02212)